Solute transport > carrier-mediated transport > solute transporter (MTCC)
Elaeis guineensis, MapMan bin assignment (PLAZA 5.0)

Identifier: 24.2.13
Parent bin: Solute transport > carrier-mediated transport

Genes assigned to this bin (76):
- p5.00_sc00001_p0069
- p5.00_sc00001_p0104
- p5.00_sc00001_p0206
- p5.00_sc00001_p0336
- p5.00_sc00001_p0383
- p5.00_sc00001_p0872
- p5.00_sc00003_p0161
- p5.00_sc00003_p0279
- p5.00_sc00004_p0102
- p5.00_sc00004_p0286
- p5.00_sc00007_p0023
- p5.00_sc00008_p0053
- p5.00_sc00011_p0157
- p5.00_sc00011_p0158
- p5.00_sc00014_p0014
- p5.00_sc00014_p0233
- p5.00_sc00018_p0074
- p5.00_sc00018_p0080
- p5.00_sc00018_p0187
- p5.00_sc00019_p0231
- p5.00_sc00020_p0184
- p5.00_sc00020_p0231
- p5.00_sc00021_p0058
- p5.00_sc00025_p0161
- p5.00_sc00028_p0083
- p5.00_sc00031_p0048
- p5.00_sc00031_p0116
- p5.00_sc00033_p0074
- p5.00_sc00036_p0094
- p5.00_sc00037_p0168
- p5.00_sc00038_p0037
- p5.00_sc00039_p0001
- p5.00_sc00039_p0014
- p5.00_sc00049_p0075
- p5.00_sc00049_p0158
- p5.00_sc00051_p0016
- p5.00_sc00054_p0017
- p5.00_sc00055_p0022
- p5.00_sc00058_p0005
- p5.00_sc00067_p0011
- p5.00_sc00077_p0047
- p5.00_sc00084_p0006
- p5.00_sc00084_p0106
- p5.00_sc00095_p0014
- p5.00_sc00096_p0062
- p5.00_sc00097_p0001
- p5.00_sc00101_p0029
- p5.00_sc00101_p0056
- p5.00_sc00104_p0065
- p5.00_sc00108_p0036
- p5.00_sc00113_p0066
- p5.00_sc00121_p0019
- p5.00_sc00121_p0020
- p5.00_sc00126_p0057
- p5.00_sc00126_p0062
- p5.00_sc00131_p0008
- p5.00_sc00133_p0041
- p5.00_sc00135_p0055
- p5.00_sc00142_p0014
- p5.00_sc00142_p0015
- p5.00_sc00151_p0060
- p5.00_sc00159_p0003
- p5.00_sc00173_p0042
- p5.00_sc00182_p0007
- p5.00_sc00194_p0011
- p5.00_sc00220_p0013
- p5.00_sc00245_p0003
- p5.00_sc00245_p0029
- p5.00_sc00269_p0015
- p5.00_sc00281_p0015
- p5.00_sc00375_p0013
- p5.00_sc00406_p0003
- p5.00_sc00438_p0001
- p5.00_sc01386_p0001
- p5.00_sc03660_p0001
- p5.00_sc04328_p0001
